Organism: Polaribacter butkevichii. Proteins placed by automatic annotation (unreviewed entries).

Sub-pathway: glutaryl-CoA from L-lysine
Step 6 of 6: dihydrolipoyllysine-residue succinyltransferase (EC 2.3.1.61). Genes: BTO14_01175 (A0A2P6CAS0)
  N(6)-[(R)-dihydrolipoyl]-L-lysyl-[protein] + succinyl-CoA = N(6)-[(R)-S(8)-succinyldihydrolipoyl]-L-lysyl-[protein] + CoA [RHEA:15213]

Pathway: L-lysine degradation via saccharopine pathway (amino-acid degradation) in Polaribacter butkevichii.
